Citric Acid Cycle in Candidatus Liberibacter solanacearum CLso-ZC1
Subsystem of KBase model GCF_000183665.1, a genome-scale metabolic model of Candidatus Liberibacter solanacearum CLso-ZC1. It holds 3 reactions and 5 genes.
The model file names no subsystems; reactions are grouped by the subsystem or pathway that their identifiers have in BiGG, VMH, KEGG or MetaCyc, so a group may be only a fragment of its pathway.

- Fumarate + 2-Demethylmenaquinol 8 <-> Succinate + 2-Demethylmenaquinone 8 in the cytosol. fumarate reductase (EC 1.3.99.1), encoded by sdhA or (sdhC and sdhD) or (CKC_RS03105 and sdhA).
- Fumarate + Menaquinol 8 <-> Succinate + Menaquinone 8 in the cytosol. fumarate reductase (EC 1.3.99.1), encoded by sdhA or (sdhC and sdhD) or (CKC_RS03105 and sdhA).
- L-Malate + Menaquinone 8 -> Oxaloacetate + Menaquinol 8 in the cytosol. Malate dehydrogenase (menaquinone 8 as acceptor) (EC 1.1.99.16), encoded by CKC_RS00950.

Genes: sdhA, sdhC, sdhD, CKC_RS03105, CKC_RS00950